Tryptophan metabolism - Aeromonas sanarellii
KEGG pathway asaa00380
Organism: Aeromonas sanarellii (Prokaryotes > Bacteria > other Gammaproteobacteria > Aeromonas)
Genes are placed on KEGG's reference pathway by orthology. The organism may not use every step.
Class: Metabolism > Amino acid metabolism

Reactions
L-Tryptophan => Indole. L-Tryptophan + H2O <=> Indole + Pyruvate + Ammonia (R00673, EC 4.1.99.1). Catalysed by tryptophanase: tnaA (KXJ75_24025).
3-Hydroxyanthranilate => Cinnavalininate. 2 3-Hydroxyanthranilate + 4 Oxygen <=> Cinnavalininate + 2 Superoxide + 2 Hydrogen peroxide + 2 H+ (R02670, EC 1.11.1.6). Catalysed by catalase: KXJ75_22355.
(Indol-3-yl)acetamide => Indole-3-acetate. (Indol-3-yl)acetamide + H2O <=> Indole-3-acetate + Ammonia (R03096, EC 3.5.1.4). Catalysed by amidase: KXJ75_19790.
2-Oxoadipate => Glutaryl-CoA. 2-Oxoadipate + CoA + NAD+ <=> Glutaryl-CoA + CO2 + NADH + H+ (R01933, EC 1.2.1.-). Catalysed by dihydrolipoyl dehydrogenase: lpdA (KXJ75_02655); 2-oxoglutarate dehydrogenase E2 component (dihydrolipoamide succinyltransferase): odhB (KXJ75_10200).
Crotonoyl-CoA => (S)-3-Hydroxybutanoyl-CoA. (S)-3-Hydroxybutanoyl-CoA <=> Crotonoyl-CoA + H2O (R03026, EC 4.2.1.17). Catalysed by 3-hydroxyacyl-CoA dehydrogenase / enoyl-CoA hydratase / 3-hydroxybutyryl-CoA epimerase: fadJ (KXJ75_11520); 3-hydroxyacyl-CoA dehydrogenase / enoyl-CoA hydratase / 3-hydroxybutyryl-CoA epimerase / enoyl-CoA isomerase: fadB (KXJ75_23915).
(S)-3-Hydroxybutanoyl-CoA => Acetoacetyl-CoA. (S)-3-Hydroxybutanoyl-CoA + NAD+ <=> Acetoacetyl-CoA + NADH + H+ (R01975, EC 1.1.1.35). Catalysed by 3-hydroxyacyl-CoA dehydrogenase / enoyl-CoA hydratase / 3-hydroxybutyryl-CoA epimerase: fadJ; 3-hydroxyacyl-CoA dehydrogenase / enoyl-CoA hydratase / 3-hydroxybutyryl-CoA epimerase / enoyl-CoA isomerase: fadB.
